A KEGG organism pathway
Organism: Halomonas beimenensis (Prokaryotes > Bacteria > other Gammaproteobacteria > Halomonas)
The steps and any description are KEGG's general ones. This genome's genes are matched to them by orthology.

Reaction sequence 1
Step 1: 3-Phospho-D-glycerate => 3-Phosphonooxypyruvate. 3-Phospho-D-glycerate + NAD+ <=> 3-Phosphonooxypyruvate + NADH + H+ (R01513, EC 1.1.1.95). Catalysed by D-3-phosphoglycerate dehydrogenase / 2-oxoglutarate reductase: serA (BEI_0051).
Step 2: 3-Phosphonooxypyruvate => O-Phospho-L-serine. O-Phospho-L-serine + 2-Oxoglutarate <=> 3-Phosphonooxypyruvate + L-Glutamate (R04173, EC 2.6.1.52). Catalysed by phosphoserine aminotransferase: serC (BEI_1616).
Step 3: O-Phospho-L-serine => L-Serine. O-Phospho-L-serine + H2O <=> L-Serine + Orthophosphate (R00582, EC 3.1.3.3). Catalysed by phosphoserine phosphatase: serB (BEI_2793).

Reaction sequence 2 (genes listed for only part of it)
Step 1: Glycine => L-Serine. 5,10-Methylenetetrahydrofolate + Glycine + H2O <=> Tetrahydrofolate + L-Serine (R00945, EC 2.1.2.1). Catalysed by glycine hydroxymethyltransferase: glyA1 (BEI_0802), glyA2 (BEI_2869).
Step 2: L-Serine => Hydroxypyruvate. Reaction R00588. No gene is listed for this step.
Step 3: Hydroxypyruvate => D-Glycerate. D-Glycerate + NAD+ <=> Hydroxypyruvate + NADH + H+ (R01388, EC 1.1.1.29). Catalysed by glycerate dehydrogenase: hprA (BEI_1870).
Step 4: D-Glycerate => 2-Phospho-D-glycerate. D-Glycerate + ATP <=> 2-Phospho-D-glycerate + ADP (R08572, EC 2.7.1.165). Catalysed by glycerate 2-kinase: gck (BEI_3010).
Step 5: 2-Phospho-D-glycerate <=> Phosphoenolpyruvate. 2-Phospho-D-glycerate <=> Phosphoenolpyruvate + H2O (R00658, EC 4.2.1.11). Catalysed by enolase 1/2/3: BEI_3157.
Step 6: Phosphoenolpyruvate => Oxaloacetate. Orthophosphate + Oxaloacetate <=> H2O + Phosphoenolpyruvate + CO2 (R00345, EC 4.1.1.31). Catalysed by phosphoenolpyruvate carboxylase: ppc (BEI_1299).
Step 7: Oxaloacetate => (S)-Malate. (S)-Malate + NAD+ <=> Oxaloacetate + NADH + H+ (R00342, EC 1.1.1.37). Catalysed by malate dehydrogenase: mdh (BEI_2830).
Step 8: (S)-Malate => L-Malyl-CoA. Reaction R01256. No gene is listed for this step.
Step 9: L-Malyl-CoA => Glyoxylate. Reaction R00473. No gene is listed for this step.
Step 10: Glyoxylate => Glycine. Reaction R00588. No gene is listed for this step.

Reaction sequence 3 (genes listed for only part of it)
Step 1: D-Ribulose 5-phosphate + Formaldehyde => D-arabino-Hex-3-ulose 6-phosphate. Reaction R05338. No gene is listed for this step.
Step 2: D-arabino-Hex-3-ulose 6-phosphate => D-Fructose 6-phosphate. Reaction R05339. No gene is listed for this step.
Step 3: D-Fructose 6-phosphate => D-Fructose 1,6-bisphosphate. ATP + D-Fructose 6-phosphate <=> ADP + D-Fructose 1,6-bisphosphate (R00756, EC 2.7.1.11). Catalysed by ATP-dependent phosphofructokinase / diphosphate-dependent phosphofructokinase: pfkA (BEI_2215).
Step 4: D-Fructose 1,6-bisphosphate <=> D-Glyceraldehyde 3-phosphate. D-Fructose 1,6-bisphosphate <=> Glycerone phosphate + D-Glyceraldehyde 3-phosphate (R01068, EC 4.1.2.13). Catalysed by fructose-bisphosphate aldolase, class II: BEI_3490; fructose-bisphosphate aldolase, class I: fbaB (BEI_3485).

Further reactions
  Acetate <=> Acetyl phosphate. ATP + Acetate <=> ADP + Acetyl phosphate (R00315, EC 2.7.2.1). Catalysed by acetate kinase: ackA2 (BEI_2565).
  Acetyl phosphate <=> Acetyl-CoA. Acetyl-CoA + Orthophosphate <=> CoA + Acetyl phosphate (R00230, EC 2.3.1.8). Catalysed by phosphate acetyltransferase: BEI_2595; phosphate acetyltransferase: pta (BEI_2566).
  Acetate <=> Acetyl-CoA. ATP + Acetate + CoA <=> AMP + Diphosphate + Acetyl-CoA (R00235, EC 6.2.1.1). Catalysed by acetyl-CoA synthetase: BEI_0579, BEI_0684, BEI_2251.
  (2R)-3-Sulfolactate => 3-Sulfopyruvate. (2R)-3-Sulfolactate + NAD+ <=> 3-Sulfopyruvate + NADH + H+ (R07136, EC 1.1.1.37). Catalysed by malate dehydrogenase: mdh.
  L-Serine => 5,10-Methylenetetrahydromethanopterin. L-Serine + 5,6,7,8-Tetrahydromethanopterin <=> 5,10-Methylenetetrahydromethanopterin + Glycine + H2O (R09099, EC 2.1.2.1). Catalysed by glycine hydroxymethyltransferase: glyA1, glyA2.
  2-Phospho-D-glycerate <=> 3-Phospho-D-glycerate (R01518, EC 5.4.2.12). Catalysed by 2,3-bisphosphoglycerate-independent phosphoglycerate mutase: gpmI (BEI_0030).
  Formate => CO2. Formate + NAD+ <=> H+ + CO2 + NADH (R00519, EC 1.17.1.9). Catalysed by formate dehydrogenase major subunit: BEI_0796, BEI_1140, BEI_1796; formate dehydrogenase iron-sulfur subunit: BEI_1141, BEI_1795; formate dehydrogenase subunit delta: fdsD (BEI_1138); formate dehydrogenase beta subunit: BEI_0795.
  Pyruvate => Phosphoenolpyruvate. ATP + Pyruvate + H2O <=> AMP + Phosphoenolpyruvate + Orthophosphate (R00199, EC 2.7.9.2). Catalysed by pyruvate, water dikinase: pps (BEI_2009).
  Formaldehyde => Formate. Formaldehyde + NAD+ + H2O <=> Formate + NADH + H+ (R00604, EC 1.2.1.46). Catalysed by glutathione-independent formaldehyde dehydrogenase: fdhA (BEI_0794).
  S-(Hydroxymethyl)glutathione => S-Formylglutathione. S-(Hydroxymethyl)glutathione + NAD+ <=> S-Formylglutathione + NADH + H+ (R06983, EC 1.1.1.284). Catalysed by S-(hydroxymethyl)glutathione dehydrogenase / alcohol dehydrogenase: frmA (BEI_0781).
  S-Formylglutathione => Formate. S-Formylglutathione + H2O <=> Formate + Glutathione (R00527, EC 3.1.2.12). Catalysed by S-formylglutathione hydrolase: frmB (BEI_0782).

The pathway described above: Methane metabolism - Halomonas beimenensis
KEGG pathway hbe00680
Class: Metabolism > Energy metabolism

Modules complete in this genome
  Serine biosynthesis, glycerate-3P => serine (M00020)
